A KEGG organism pathway
Organism: Capnocytophaga gingivalis (Prokaryotes > Bacteria > Bacteroidota > Capnocytophaga)
Derived from the reference map by orthology, which does not show that the pathway is active here.

[Reaction sequence 1 (genes listed for only part of it)]
(1) Chorismate <=> Isochorismate (R01717, EC 5.4.4.2). Catalysed by isochorismate synthase: CGC50_10360.
(2) Isochorismate => 2-Succinyl-5-enolpyruvyl-6-hydroxy-3-cyclohexene-1-carboxylate. Isochorismate + 2-Oxoglutarate <=> 2-Succinyl-5-enolpyruvyl-6-hydroxy-3-cyclohexene-1-carboxylate + CO2 (R08165, EC 2.2.1.9). Catalysed by 2-succinyl-5-enolpyruvyl-6-hydroxy-3-cyclohexene-1-carboxylate synthase: menD (CGC50_00450).
(3) 2-Succinyl-5-enolpyruvyl-6-hydroxy-3-cyclohexene-1-carboxylate => (1R,6R)-6-Hydroxy-2-succinylcyclohexa-2,4-diene-1-carboxylate. Reaction R08166. No gene is listed for this step.
(4) (1R,6R)-6-Hydroxy-2-succinylcyclohexa-2,4-diene-1-carboxylate => 2-Succinylbenzoate. Reaction R04031. No gene is listed for this step.
(5) 2-Succinylbenzoate => 2-Succinylbenzoyl-CoA. ATP + 2-Succinylbenzoate + CoA <=> AMP + Diphosphate + 2-Succinylbenzoyl-CoA (R04030, EC 6.2.1.26). Catalysed by o-succinylbenzoate---CoA ligase: CGC50_00680.
(6) 2-Succinylbenzoyl-CoA <=> 1,4-Dihydroxy-2-naphthoyl-CoA. 2-Succinylbenzoyl-CoA <=> 1,4-Dihydroxy-2-naphthoyl-CoA + H2O (R07263, EC 4.1.3.36). Catalysed by naphthoate synthase: CGC50_02325.
(7) 1,4-Dihydroxy-2-naphthoyl-CoA => 1,4-Dihydroxy-2-naphthoate. 1,4-Dihydroxy-2-naphthoyl-CoA + H2O <=> 1,4-Dihydroxy-2-naphthoate + CoA (R07262, EC 3.1.2.28). Catalysed by 1,4-dihydroxy-2-naphthoyl-CoA hydrolase: CGC50_10365.
(8) 1,4-Dihydroxy-2-naphthoate + all-trans-Polyprenyl diphosphate => Demethylmenaquinol. all-trans-Polyprenyl diphosphate + 1,4-Dihydroxy-2-naphthoate <=> Demethylmenaquinol + Diphosphate + CO2 (R10757, EC 2.5.1.74). Catalysed by 1,4-dihydroxy-2-naphthoate polyprenyltransferase: menA (CGC50_04355).
(9) Demethylmenaquinol => Menaquinol. Demethylmenaquinol + S-Adenosyl-L-methionine <=> Menaquinol + S-Adenosyl-L-homocysteine (R09736, EC 2.1.1.163). Catalysed by demethylmenaquinone methyltransferase / 2-methoxy-6-polyprenyl-1,4-benzoquinol methylase: CGC50_04465.

[Further reactions]
  2-Methoxy-6-all-trans-polyprenyl-1,4-benzoquinol => 5-Methoxy-2-methyl-3-(all-trans-polyprenyl)benzene-1,4-diol. S-Adenosyl-L-methionine + 2-Methoxy-6-all-trans-polyprenyl-1,4-benzoquinol <=> S-Adenosyl-L-homocysteine + 5-Methoxy-2-methyl-3-(all-trans-polyprenyl)benzene-1,4-diol (R09737, EC 2.1.1.201). Catalysed by demethylmenaquinone methyltransferase / 2-methoxy-6-polyprenyl-1,4-benzoquinol methylase: CGC50_04465.
  2-Polyprenyl-6-methoxy-1,4-benzoquinone + S-Adenosyl-L-methionine <=> 2-Polyprenyl-3-methyl-6-methoxy-1,4-benzoquinone + S-Adenosyl-L-homocysteine (R08774). Catalysed by demethylmenaquinone methyltransferase / 2-methoxy-6-polyprenyl-1,4-benzoquinol methylase: CGC50_04465.

Name of this pathway: Ubiquinone and other terpenoid-quinone biosynthesis - Capnocytophaga gingivalis
KEGG pathway cgh00130
Class: Metabolism > Metabolism of cofactors and vitamins
